Cyanoamino acid metabolism - Tamlana sp. s12
KEGG pathway tay00460
Organism: Tamlana sp. s12 (Prokaryotes > Bacteria > Bacteroidota > Tamlana)
Derived from the reference map by orthology, which does not show that the pathway is active here.
Class: Metabolism > Metabolism of other amino acids

Reactions
* L-Asparagine => L-Aspartate. L-Asparagine + H2O <=> L-Aspartate + Ammonia (R00485, EC 3.5.1.1). Catalysed by L-asparaginase: JJL45_02100.
* 3-Cyano-L-alanine => gamma-Glutamyl-beta-cyanoalanine. 3-Cyano-L-alanine + L-Glutamate <=> gamma-Glutamyl-beta-cyanoalanine + H2O (R03970, EC 2.3.2.2). Catalysed by gamma-glutamyltranspeptidase / glutathione hydrolase: ggt (JJL45_11405).
* 3-Aminopropiononitrile => gamma-Glutamyl-beta-aminopropiononitrile. 3-Aminopropiononitrile + L-Glutamate <=> gamma-Glutamyl-beta-aminopropiononitrile + H2O (R03971, EC 2.3.2.2). Catalysed by gamma-glutamyltranspeptidase / glutathione hydrolase: ggt.
* Dhurrin => (S)-4-Hydroxymandelonitrile. Dhurrin + H2O <=> (S)-4-Hydroxymandelonitrile + beta-D-Glucose (R10035, EC 3.2.1.21). Catalysed by beta-glucosidase: JJL45_01480, JJL45_01490, JJL45_12110, JJL45_12170.
* Glycine <=> L-Serine. 5,10-Methylenetetrahydrofolate + Glycine + H2O <=> Tetrahydrofolate + L-Serine (R00945, EC 2.1.2.1). Catalysed by glycine hydroxymethyltransferase: JJL45_08820.
* Prunasin => Mandelonitrile. Prunasin + H2O <=> Mandelonitrile + D-Glucose (R02558, EC 3.2.1.21). Catalysed by beta-glucosidase: JJL45_01480, JJL45_01490, JJL45_12110, JJL45_12170.
* Amygdalin => Prunasin. Prunasin + D-Glucose <=> Amygdalin + H2O (R02985, EC 3.2.1.21). Catalysed by beta-glucosidase: JJL45_01480, JJL45_01490, JJL45_12110, JJL45_12170.
* Lotaustralin => (2R)-2-Hydroxy-2-methylbutanenitrile. Lotaustralin + H2O <=> (2R)-2-Hydroxy-2-methylbutanenitrile + beta-D-Glucose (R10039, EC 3.2.1.21). Catalysed by beta-glucosidase: JJL45_01480, JJL45_01490, JJL45_12110, JJL45_12170.
* Linamarin => Acetone cyanohydrin. Linamarin + H2O <=> Acetone cyanohydrin + beta-D-Glucose (R10040, EC 3.2.1.21). Catalysed by beta-glucosidase: JJL45_01480, JJL45_01490, JJL45_12110, JJL45_12170.
